One subsystem of Cryptococcus neoformans var. grubii H99 (sysyboom/iCNG99), a genome-scale metabolic model of Cryptococcus neoformans: 27 reactions and 26 genes.

reaction | equation | compartment | EC | gene rule | PMID
ATP:propanoate phosphotransferase | Propanoate + ATP <-> Propanoyl phosphate + ADP | cytoplasm | 2.7.2.1, 2.7.2.15 | CNAG_06432 | -
acetyl-CoA:carbon-dioxide ligase (ADP-forming) | HCO3- + ATP + Acetyl-CoA -> Orthophosphate + Malonyl-CoA + H+ + ADP | cytoplasm | 6.4.1.2 | CNAG_05759 or CNAG_01680 or CNAG_05907 | -
3-Hydroxypropionyl-CoA hydro-lyase | 3-Hydroxypropionyl-CoA <-> Propenoyl-CoA + H2O | mitochondria | 4.2.1.17, 4.2.1.116, 4.2.1.- | CNAG_05721 or CNAG_04531 | -
propanoyl-CoA:electron-transfer flavoprotein 2,3-oxidoreductase | Propanoyl-CoA + Electron-transferring flavoprotein <-> Reduced electron-transferring flavoprotein + Propenoyl-CoA | mitochondria | 1.3.8.1 | CNAG_06431 | -
3-Hydroxypropionyl-CoA hydro-lyase | 3-Hydroxypropionyl-CoA <-> Propenoyl-CoA + H2O | peroxisome | 4.2.1.17, 4.2.1.116, 4.2.1.- | CNAG_05721 or CNAG_04531 | -
(2S,3R)-3-Hydroxybutane-1,2,3-tricarboxylate <=> Pyruvate + Succinate | (2S,3R)-3-Hydroxybutane-1,2,3-tricarboxylate <-> Succinate + Pyruvate | cytoplasm | 4.1.3.30 | CNAG_05303 | -
(2S,3R)-3-Hydroxybutane-1,2,3-tricarboxylate <=> Pyruvate + Succinate | (2S,3R)-3-Hydroxybutane-1,2,3-tricarboxylate <-> Succinate + Pyruvate | mitochondria | 4.1.3.30 | CNAG_05303 | -
Succinate:CoA ligase (GDP-forming) | Succinate + GTP + CoA <-> Succinyl-CoA + Orthophosphate + H+ + GDP | mitochondria | 6.2.1.4 | CNAG_03375 or CNAG_00747 | -
Succinate:CoA ligase (ADP-forming) | Succinate + CoA + ATP <-> Succinyl-CoA + Orthophosphate + ADP | mitochondria | 6.2.1.5 | CNAG_03375 | -
(2S,3R)-3-Hydroxybutane-1,2,3-tricarboxylate <=> Pyruvate + Succinate | (2S,3R)-3-Hydroxybutane-1,2,3-tricarboxylate <-> Succinate + Pyruvate | peroxisome | 4.1.3.30 | CNAG_05303 | -
beta-alanine:2-oxoglutarate aminotransferase | beta-Alanine + 2-Oxoglutarate <-> L-Glutamate + 3-Oxopropanoate | cytoplasm | 2.6.1.19, 2.6.1.55, 2.6.1.120 | CNAG_02852 or CNAG_04469 or CNAG_02366 or CNAG_01076 | -
beta-alanine:2-oxoglutarate aminotransferase | beta-Alanine + 2-Oxoglutarate <-> L-Glutamate + 3-Oxopropanoate | mitochondria | 2.6.1.19, 2.6.1.55, 2.6.1.120 | CNAG_02852 or CNAG_04469 or CNAG_02366 or CNAG_01076 | -
3-hydroxypropanoate:NAD+ oxidoreductase | NAD+ + 3-Hydroxypropanoate <-> NADH + H+ + 3-Oxopropanoate | mitochondria | 1.1.1.59 | CNAG_02765 | -
3-Oxopropanoate:NAD+ oxidoreductase (decarboxylating, CoA-acetylating) | NAD+ + CoA + 3-Oxopropanoate -> NADH + CO2 + Acetyl-CoA | mitochondria | 1.2.1.18, 1.2.1.27 | CNAG_01075 or CNAG_04351 | -
acetyl-CoA:carbon-dioxide ligase (ADP-forming) | HCO3- + ATP + Acetyl-CoA -> Orthophosphate + Malonyl-CoA + H+ + ADP | mitochondria | 6.4.1.2 | CNAG_05759 or CNAG_01680 or CNAG_05907 | -
3-Oxopropanoate:NADP+ oxidoreductase (decarboxylating, CoA-acetylating) | NADP+ + CoA + 3-Oxopropanoate -> NADPH + CO2 + Acetyl-CoA | mitochondria | 1.2.1.18 | CNAG_01075 or CNAG_04351 | -
(S)-lactaldehyde:NADP+ oxidoreductase | NADPH + Methylglyoxal + H+ -> NADP+ + (S)-Lactaldehyde | cytoplasm | 1.1.1.283, 1.2.1.49 | CNAG_02181 or CNAG_02182 | -
(S)-Methylmalonate semialdehyde:NAD+ oxidoreductase (CoA-propanoylating) | NAD+ + CoA + (S)-Methylmalonate semialdehyde -> Propanoyl-CoA + NADH + CO2 | mitochondria | 1.2.1.27 | CNAG_01075 or CNAG_04351 | -
propanoyl-CoA:carbon-dioxide ligase (ADP-forming) | Propanoyl-CoA + HCO3- + ATP <-> Orthophosphate + H+ + ADP + (S)-Methylmalonyl-CoA | mitochondria | 6.4.1.3 | CNAG_01680 | -
ATP:propanoate adenylyltransferase | Propanoate + ATP <-> Propionyladenylate + Diphosphate | cytoplasm | 6.2.1.1, 6.2.1.17 | CNAG_00797 | -
Propionyladenylate:CoA propionyltransferase | Propionyladenylate + CoA <-> Propanoyl-CoA + H+ + AMP | cytoplasm | 6.2.1.1, 6.2.1.17 | CNAG_00797 | -
propanoyl-CoA:oxygen 2-oxidoreductase | Propanoyl-CoA + Oxygen <-> Propenoyl-CoA + Hydrogen peroxide | cytoplasm | 1.3.3.6 | CNAG_07747 | -
rxn02261 | H2O + 3-Hydroxypropionyl-CoA -> H+ + CoA + 3-Hydroxypropanoate | mitochondria | 3.1.2.4 | CNAG_00311 | -
enzyme N6-(dihydrolipoyl)lysine:NAD+ oxidoreductase | NAD+ + Enzyme N6-(dihydrolipoyl)lysine <-> NADH + H+ + Enzyme N6-(lipoyl)lysine | mitochondria | 1.8.1.4 | CNAG_07004 | -
R10997_m | Enzyme N6-(lipoyl)lysine + 2-(alpha-Hydroxypropyl)thiamine diphosphate -> Thiamin diphosphate + Enzyme N6-(S-propyldihydrolipoyl)lysine | mitochondria | 1.2.4.4 | CNAG_00397 or CNAG_02284 | -
R10996_m | Thiamin diphosphate + H+ + 2-Oxobutanoate -> CO2 + 2-(alpha-Hydroxypropyl)thiamine diphosphate | mitochondria | 1.2.4.4 | CNAG_00397 or CNAG_02284 | -
propanoyl-CoA:enzyme N6-(dihydrolipoyl)lysine S-propanoyltransferase | Enzyme N6-(S-propyldihydrolipoyl)lysine + CoA -> Propanoyl-CoA + Enzyme N6-(dihydrolipoyl)lysine | mitochondria | 2.3.1.168 | CNAG_00484 | -

Genes: CNAG_07747, CNAG_07004, CNAG_06432, CNAG_06431, CNAG_05759, CNAG_01680, CNAG_05907, CNAG_05721, CNAG_04531, CNAG_05303, CNAG_03375, CNAG_00747, CNAG_02852, CNAG_04469, CNAG_02366, CNAG_01076, CNAG_02765, CNAG_02181, CNAG_02182, CNAG_01075, CNAG_04351, CNAG_00797, CNAG_00484, CNAG_00397, CNAG_02284, CNAG_00311

Subsystem: Propanoate metabolism